MapMan bin: Protein homeostasis > ubiquitin-proteasome system > ubiquitin-fold protein conjugation > U-Box E3 ubiquitin ligase activities > group-III > E3 ubiquitin ligase *(PUB22)
Species: Solanum tuberosum
Database: MapMan bin assignment (Mercator4 v7, UniTato)
Identifier: 19.2.2.10.3.3
Parent bin: Protein homeostasis > ubiquitin-proteasome system > ubiquitin-fold protein conjugation > U-Box E3 ubiquitin ligase activities > group-III

Genes assigned to this bin (14):
Soltu.DM.01G002790, Soltu.DM.01G002760, Soltu.DM.01G002770, Soltu.DM.01G029440, Soltu.DM.11G022300, Soltu.DM.01G002830, Soltu.DM.01G002820, Sotub11g025270, Soltu.DM.01G006420, Soltu.DM.06G029520, Soltu.DM.01G002800, Soltu.DM.01G002750, Soltu.DM.01G006410, Soltu.DM.01G002810
